Regulon: Prupe.8G035500 targets
Species: Prunus persica
Database: PlantRegMap
Method: promoter scan with the factor's binding motif, no further support

Genes with the motif in their promoter (575):
Prupe.1G003500 Prupe.1G004100 Prupe.1G016400 Prupe.1G017400 Prupe.1G018100 Prupe.1G018600 Prupe.1G021300 Prupe.1G023300 Prupe.1G024900 Prupe.1G027800 Prupe.1G031800 Prupe.1G033800 Prupe.1G033900 Prupe.1G034200 Prupe.1G039300 Prupe.1G044200 Prupe.1G048300 Prupe.1G049400 Prupe.1G052800 Prupe.1G055900 Prupe.1G057900 Prupe.1G058300 Prupe.1G062300 Prupe.1G068700 Prupe.1G069900
Prupe.1G072300 Prupe.1G072400 Prupe.1G081100 Prupe.1G082200 Prupe.1G082800 Prupe.1G091800 Prupe.1G094100 Prupe.1G098900 Prupe.1G103500 Prupe.1G105400 Prupe.1G105500 Prupe.1G115600 Prupe.1G116800 Prupe.1G120100 Prupe.1G120600 Prupe.1G121500 Prupe.1G123300 Prupe.1G132200 Prupe.1G133800 Prupe.1G134700 Prupe.1G136500 Prupe.1G144600 Prupe.1G148900 Prupe.1G151700 Prupe.1G153400
Prupe.1G160000 Prupe.1G175100 Prupe.1G176300 Prupe.1G176400 Prupe.1G183700 Prupe.1G187800 Prupe.1G191900 Prupe.1G193400 Prupe.1G204500 Prupe.1G210700 Prupe.1G211900 Prupe.1G224200 Prupe.1G252800 Prupe.1G258500 Prupe.1G259700 Prupe.1G270100 Prupe.1G270400 Prupe.1G277100 Prupe.1G284800 Prupe.1G287400 Prupe.1G293800 Prupe.1G303900 Prupe.1G308600 Prupe.1G313200 Prupe.1G323100
Prupe.1G325900 Prupe.1G331500 Prupe.1G334100 Prupe.1G336200 Prupe.1G350400 Prupe.1G352000 Prupe.1G370200 Prupe.1G377600 Prupe.1G380700 Prupe.1G385500 Prupe.1G400300 Prupe.1G401200 Prupe.1G404900 Prupe.1G408500 Prupe.1G408600 Prupe.1G413100 Prupe.1G414800 Prupe.1G414900 Prupe.1G421600 Prupe.1G423600 Prupe.1G428500 Prupe.1G428700 Prupe.1G434000 Prupe.1G439700 Prupe.1G439900
Prupe.1G442300 Prupe.1G442500 Prupe.1G446300 Prupe.1G456400 Prupe.1G460000 Prupe.1G473100 Prupe.1G487200 Prupe.1G488300 Prupe.1G498200 Prupe.1G498600 Prupe.1G506500 Prupe.1G543600 Prupe.1G545300 Prupe.1G559900 Prupe.1G564600 Prupe.1G565100 Prupe.1G570100 Prupe.1G582300 Prupe.2G006100 Prupe.2G006300 Prupe.2G006700 Prupe.2G006800 Prupe.2G006900 Prupe.2G008800 Prupe.2G012100
Prupe.2G012200 Prupe.2G017900 Prupe.2G018900 Prupe.2G023600 Prupe.2G025600 Prupe.2G030200 Prupe.2G041700 Prupe.2G048200 Prupe.2G055400 Prupe.2G061500 Prupe.2G064800 Prupe.2G066800 Prupe.2G070000 Prupe.2G084700 Prupe.2G097700 Prupe.2G111200 Prupe.2G111300 Prupe.2G115000 Prupe.2G120000 Prupe.2G123400 Prupe.2G123600 Prupe.2G126400 Prupe.2G127400 Prupe.2G127500 Prupe.2G128400
Prupe.2G128600 Prupe.2G137800 Prupe.2G137900 Prupe.2G141400 Prupe.2G141500 Prupe.2G141600 Prupe.2G146800 Prupe.2G151200 Prupe.2G157700 Prupe.2G158300 Prupe.2G161700 Prupe.2G162000 Prupe.2G162100 Prupe.2G165100 Prupe.2G173900 Prupe.2G174600 Prupe.2G181400 Prupe.2G181500 Prupe.2G181600 Prupe.2G183200 Prupe.2G184700 Prupe.2G188800 Prupe.2G194200 Prupe.2G202600 Prupe.2G204800
Prupe.2G206400 Prupe.2G210200 Prupe.2G217600 Prupe.2G224800 Prupe.2G229100 Prupe.2G229300 Prupe.2G257400 Prupe.2G259800 Prupe.2G264200 Prupe.2G265300 Prupe.2G269000 Prupe.2G274700 Prupe.2G288900 Prupe.2G310500 Prupe.2G314300 Prupe.2G315900 Prupe.2G321600 Prupe.2G323700 Prupe.2G324000 Prupe.3G003100 Prupe.3G008800 Prupe.3G017900 Prupe.3G018700 Prupe.3G026100 Prupe.3G032500
Prupe.3G033300 Prupe.3G033400 Prupe.3G038600 Prupe.3G038700 Prupe.3G040100 Prupe.3G045600 Prupe.3G047300 Prupe.3G057700 Prupe.3G064900 Prupe.3G067600 Prupe.3G069000 Prupe.3G069100 Prupe.3G070100 Prupe.3G093900 Prupe.3G098100 Prupe.3G098700 Prupe.3G098900 Prupe.3G099900 Prupe.3G112900 Prupe.3G118700 Prupe.3G119200 Prupe.3G119300 Prupe.3G121000 Prupe.3G124100 Prupe.3G129900
Prupe.3G139700 Prupe.3G141800 Prupe.3G163900 Prupe.3G165500 Prupe.3G174000 Prupe.3G188500 Prupe.3G188600 Prupe.3G190300 Prupe.3G190900 Prupe.3G191000 Prupe.3G194300 Prupe.3G226200 Prupe.3G240900 Prupe.3G245800 Prupe.3G248800 Prupe.3G252200 Prupe.3G257500 Prupe.3G279800 Prupe.3G295500 Prupe.3G298500 Prupe.3G314600 Prupe.4G003700 Prupe.4G004700 Prupe.4G008600 Prupe.4G019800
Prupe.4G019900 Prupe.4G027900 Prupe.4G031200 Prupe.4G031400 Prupe.4G032000 Prupe.4G038300 Prupe.4G039000 Prupe.4G045700 Prupe.4G049200 Prupe.4G056500 Prupe.4G056900 Prupe.4G057300 Prupe.4G060800 Prupe.4G061800 Prupe.4G067000 Prupe.4G067900 Prupe.4G070600 Prupe.4G071200 Prupe.4G077500 Prupe.4G093300 Prupe.4G097400 Prupe.4G106900 Prupe.4G107500 Prupe.4G112100 Prupe.4G124300
Prupe.4G128900 Prupe.4G135000 Prupe.4G136200 Prupe.4G148300 Prupe.4G155200 Prupe.4G157600 Prupe.4G160900 Prupe.4G171000 Prupe.4G178100 Prupe.4G178400 Prupe.4G181600 Prupe.4G183700 Prupe.4G187200 Prupe.4G206600 Prupe.4G209900 Prupe.4G211200 Prupe.4G215600 Prupe.4G216200 Prupe.4G226800 Prupe.4G228900 Prupe.4G231800 Prupe.4G245000 Prupe.4G246900 Prupe.4G255600 Prupe.4G261700
Prupe.4G261800 Prupe.4G262200 Prupe.4G264200 Prupe.4G280800 Prupe.4G284800 Prupe.4G288400 Prupe.5G001100 Prupe.5G003300 Prupe.5G012000 Prupe.5G018700 Prupe.5G019700 Prupe.5G020000 Prupe.5G032800 Prupe.5G049700 Prupe.5G051800 Prupe.5G056000 Prupe.5G059000 Prupe.5G059400 Prupe.5G061200 Prupe.5G066400 Prupe.5G066500 Prupe.5G079900 Prupe.5G082600 Prupe.5G082700 Prupe.5G083000
Prupe.5G091800 Prupe.5G095300 Prupe.5G104500 Prupe.5G109400 Prupe.5G112800 Prupe.5G113700 Prupe.5G115300 Prupe.5G124100 Prupe.5G126300 Prupe.5G126600 Prupe.5G127500 Prupe.5G128000 Prupe.5G135900 Prupe.5G136400 Prupe.5G145700 Prupe.5G153300 Prupe.5G153800 Prupe.5G159300 Prupe.5G168600 Prupe.5G168800 Prupe.5G169100 Prupe.5G172400 Prupe.5G174900 Prupe.5G176400 Prupe.5G177100
Prupe.5G177200 Prupe.5G182800 Prupe.5G188100 Prupe.5G192600 Prupe.5G192800 Prupe.5G194100 Prupe.5G197900 Prupe.5G207900 Prupe.5G210300 Prupe.5G211200 Prupe.5G212500 Prupe.5G217600 Prupe.5G219000 Prupe.5G219200 Prupe.5G220600 Prupe.5G225600 Prupe.5G230300 Prupe.5G235600 Prupe.6G002600 Prupe.6G007400 Prupe.6G012800 Prupe.6G014000 Prupe.6G017000 Prupe.6G017700 Prupe.6G018600
Prupe.6G032900 Prupe.6G033500 Prupe.6G043100 Prupe.6G047900 Prupe.6G050300 Prupe.6G055600 Prupe.6G063600 Prupe.6G065700 Prupe.6G067200 Prupe.6G072600 Prupe.6G073700 Prupe.6G083900 Prupe.6G084000 Prupe.6G084100 Prupe.6G086300 Prupe.6G095800 Prupe.6G095900 Prupe.6G098600 Prupe.6G107800 Prupe.6G112300 Prupe.6G112900 Prupe.6G116500 Prupe.6G119100 Prupe.6G123000 Prupe.6G124000
Prupe.6G132900 Prupe.6G135600 Prupe.6G144600 Prupe.6G155000 Prupe.6G156300 Prupe.6G158100 Prupe.6G164700 Prupe.6G172100 Prupe.6G175000 Prupe.6G178200 Prupe.6G178800 Prupe.6G180400 Prupe.6G190900 Prupe.6G193800 Prupe.6G200400 Prupe.6G212600 Prupe.6G214600 Prupe.6G214800 Prupe.6G222300 Prupe.6G236900 Prupe.6G251300 Prupe.6G252900 Prupe.6G261400 Prupe.6G265800 Prupe.6G278100
Prupe.6G281300 Prupe.6G282800 Prupe.6G283600 Prupe.6G284400 Prupe.6G285500 Prupe.6G292000 Prupe.6G303800 Prupe.6G305200 Prupe.6G324100 Prupe.6G325600 Prupe.6G326600 Prupe.6G327200 Prupe.6G330900 Prupe.6G339300 Prupe.6G339400 Prupe.6G340100 Prupe.6G340600 Prupe.6G356100 Prupe.6G362600 Prupe.7G003900 Prupe.7G012900 Prupe.7G018600 Prupe.7G021200 Prupe.7G026000 Prupe.7G031600
Prupe.7G032200 Prupe.7G032700 Prupe.7G035200 Prupe.7G036400 Prupe.7G041700 Prupe.7G043100 Prupe.7G052400 Prupe.7G053500 Prupe.7G055900 Prupe.7G069300 Prupe.7G075800 Prupe.7G076100 Prupe.7G078700 Prupe.7G079700 Prupe.7G086100 Prupe.7G088700 Prupe.7G089700 Prupe.7G091900 Prupe.7G092300 Prupe.7G103800 Prupe.7G119700 Prupe.7G123700 Prupe.7G131300 Prupe.7G135400 Prupe.7G138900
Prupe.7G139500 Prupe.7G148500 Prupe.7G153000 Prupe.7G159000 Prupe.7G159400 Prupe.7G159500 Prupe.7G162500 Prupe.7G170800 Prupe.7G171200 Prupe.7G173200 Prupe.7G176100 Prupe.7G176800 Prupe.7G177300 Prupe.7G182600 Prupe.7G185200 Prupe.7G192200 Prupe.7G194200 Prupe.7G202400 Prupe.7G202800 Prupe.7G219000 Prupe.7G221300 Prupe.7G223800 Prupe.7G224800 Prupe.7G225100 Prupe.7G230900
Prupe.7G235500 Prupe.7G257700 Prupe.7G259600 Prupe.7G268200 Prupe.8G002200 Prupe.8G005900 Prupe.8G011500 Prupe.8G012600 Prupe.8G014600 Prupe.8G020400 Prupe.8G022100 Prupe.8G025100 Prupe.8G027500 Prupe.8G030300 Prupe.8G036400 Prupe.8G038600 Prupe.8G038900 Prupe.8G045600 Prupe.8G046200 Prupe.8G064600 Prupe.8G065600 Prupe.8G066000 Prupe.8G066100 Prupe.8G072300 Prupe.8G078500
Prupe.8G084400 Prupe.8G084500 Prupe.8G095000 Prupe.8G095100 Prupe.8G096600 Prupe.8G101100 Prupe.8G104000 Prupe.8G104100 Prupe.8G104200 Prupe.8G104300 Prupe.8G106200 Prupe.8G106400 Prupe.8G108200 Prupe.8G118000 Prupe.8G119800 Prupe.8G121600 Prupe.8G138300 Prupe.8G138800 Prupe.8G139800 Prupe.8G139900 Prupe.8G140200 Prupe.8G144900 Prupe.8G145000 Prupe.8G154600 Prupe.8G154700
Prupe.8G154800 Prupe.8G163000 Prupe.8G164900 Prupe.8G165500 Prupe.8G168900 Prupe.8G170100 Prupe.8G170700 Prupe.8G183900 Prupe.8G195600 Prupe.8G195700 Prupe.8G196400 Prupe.8G202400 Prupe.8G206000 Prupe.8G208200 Prupe.8G210600 Prupe.8G210800 Prupe.8G224500 Prupe.8G233900 Prupe.8G246200 Prupe.8G252000 Prupe.8G252900 Prupe.8G261900 Prupe.8G262600 Prupe.8G263400 Prupe.8G270400
